Organism: Capsella rubella
Source: PlantRegMap
Method: promoter scan with the factor's binding motif, no further support

Genes with the motif in their promoter (301):
Carubv10006947m.g, Carubv10012284m.g, Carubv10017529m.g, Carubv10020155m.g, Carubv10020046m.g, Carubv10027890m.g, Carubv10001502m.g, Carubv10022049m.g, Carubv10008575m.g, Carubv10009889m.g, Carubv10003903m.g, Carubv10018723m.g, Carubv10022476m.g, Carubv10026613m.g, Carubv10027054m.g, Carubv10004855m.g, Carubv10021733m.g, Carubv10023129m.g, Carubv10019243m.g, Carubv10005725m.g, Carubv10011384m.g, Carubv10015471m.g, Carubv10016952m.g, Carubv10024256m.g, Carubv10001552m.g,
Carubv10015045m.g, Carubv10003794m.g, Carubv10008878m.g, Carubv10021198m.g, Carubv10004100m.g, Carubv10017974m.g, Carubv10018059m.g, Carubv10000766m.g, Carubv10014812m.g, Carubv10025592m.g, Carubv10016240m.g, Carubv10017190m.g, Carubv10026257m.g, Carubv10001576m.g, Carubv10022804m.g, Carubv10028073m.g, Carubv10027438m.g, Carubv10025499m.g, Carubv10019084m.g, Carubv10013149m.g, Carubv10009762m.g, Carubv10018260m.g, Carubv10007064m.g, Carubv10014253m.g, Carubv10004059m.g,
Carubv10005350m.g, Carubv10017378m.g, Carubv10022012m.g, Carubv10017494m.g, Carubv10011234m.g, Carubv10013474m.g, Carubv10015941m.g, Carubv10003642m.g, Carubv10000959m.g, Carubv10007573m.g, Carubv10007816m.g, Carubv10002614m.g, Carubv10013841m.g, Carubv10012752m.g, Carubv10002992m.g, Carubv10010632m.g, Carubv10017513m.g, Carubv10024193m.g, Carubv10012250m.g, Carubv10026933m.g, Carubv10003438m.g, Carubv10007825m.g, Carubv10000493m.g, Carubv10016838m.g, Carubv10012152m.g,
Carubv10027330m.g, Carubv10010354m.g, Carubv10023568m.g, Carubv10002856m.g, Carubv10016918m.g, Carubv10025785m.g, Carubv10026448m.g, Carubv10010658m.g, Carubv10011108m.g, Carubv10000512m.g, Carubv10028630m.g, Carubv10016359m.g, Carubv10002353m.g, Carubv10018162m.g, Carubv10023804m.g, Carubv10015370m.g, Carubv10010570m.g, Carubv10003220m.g, Carubv10022211m.g, Carubv10003194m.g, Carubv10013122m.g, Carubv10018629m.g, Carubv10012740m.g, Carubv10007601m.g, Carubv10015221m.g,
Carubv10022043m.g, Carubv10018039m.g, Carubv10008815m.g, Carubv10011631m.g, Carubv10019825m.g, Carubv10006018m.g, Carubv10024948m.g, Carubv10008630m.g, Carubv10005493m.g, Carubv10028523m.g, Carubv10012088m.g, Carubv10010494m.g, Carubv10020304m.g, Carubv10015592m.g, Carubv10023112m.g, Carubv10027625m.g, Carubv10002974m.g, Carubv10021773m.g, Carubv10021800m.g, Carubv10010032m.g, Carubv10014739m.g, Carubv10017054m.g, Carubv10005985m.g, Carubv10022302m.g, Carubv10026925m.g,
Carubv10007098m.g, Carubv10025490m.g, Carubv10027810m.g, Carubv10002935m.g, Carubv10013483m.g, Carubv10020476m.g, Carubv10027125m.g, Carubv10026579m.g, Carubv10011879m.g, Carubv10005891m.g, Carubv10012644m.g, Carubv10015131m.g, Carubv10018438m.g, Carubv10016324m.g, Carubv10011840m.g, Carubv10008174m.g, Carubv10019193m.g, Carubv10012288m.g, Carubv10013006m.g, Carubv10004467m.g, Carubv10016314m.g, Carubv10013974m.g, Carubv10009911m.g, Carubv10006262m.g, Carubv10016458m.g,
Carubv10011478m.g, Carubv10020416m.g, Carubv10019519m.g, Carubv10026026m.g, Carubv10008610m.g, Carubv10027500m.g, Carubv10014715m.g, Carubv10007608m.g, Carubv10020130m.g, Carubv10010218m.g, Carubv10025184m.g, Carubv10004018m.g, Carubv10021033m.g, Carubv10017996m.g, Carubv10014222m.g, Carubv10012218m.g, Carubv10020853m.g, Carubv10023389m.g, Carubv10003906m.g, Carubv10011729m.g, Carubv10025540m.g, Carubv10026948m.g, Carubv10007352m.g, Carubv10017760m.g, Carubv10005632m.g,
Carubv10010991m.g, Carubv10020185m.g, Carubv10010970m.g, Carubv10019539m.g, Carubv10019566m.g, Carubv10007835m.g, Carubv10007958m.g, Carubv10014401m.g, Carubv10006327m.g, Carubv10003133m.g, Carubv10021585m.g, Carubv10021438m.g, Carubv10012410m.g, Carubv10003727m.g, Carubv10018411m.g, Carubv10012954m.g, Carubv10025230m.g, Carubv10013948m.g, Carubv10008726m.g, Carubv10024209m.g, Carubv10027206m.g, Carubv10019782m.g, Carubv10023394m.g, Carubv10005543m.g, Carubv10015909m.g,
Carubv10012635m.g, Carubv10015445m.g, Carubv10019538m.g, Carubv10012095m.g, Carubv10025302m.g, Carubv10005045m.g, Carubv10022077m.g, Carubv10006452m.g, Carubv10016369m.g, Carubv10012415m.g, Carubv10028537m.g, Carubv10011611m.g, Carubv10024837m.g, Carubv10011195m.g, Carubv10002377m.g, Carubv10013397m.g, Carubv10019436m.g, Carubv10000529m.g, Carubv10020283m.g, Carubv10011496m.g, Carubv10022691m.g, Carubv10004031m.g, Carubv10002957m.g, Carubv10017425m.g, Carubv10002279m.g,
Carubv10013550m.g, Carubv10015185m.g, Carubv10023609m.g, Carubv10002296m.g, Carubv10004255m.g, Carubv10013102m.g, Carubv10022933m.g, Carubv10008656m.g, Carubv10006996m.g, Carubv10026711m.g, Carubv10028201m.g, Carubv10005230m.g, Carubv10010489m.g, Carubv10023087m.g, Carubv10026114m.g, Carubv10025257m.g, Carubv10008816m.g, Carubv10017991m.g, Carubv10024764m.g, Carubv10000586m.g, Carubv10021584m.g, Carubv10000339m.g, Carubv10000715m.g, Carubv10028425m.g, Carubv10001398m.g,
Carubv10006815m.g, Carubv10011397m.g, Carubv10019219m.g, Carubv10020101m.g, Carubv10024636m.g, Carubv10009063m.g, Carubv10017546m.g, Carubv10002817m.g, Carubv10026136m.g, Carubv10006019m.g, Carubv10006320m.g, Carubv10013731m.g, Carubv10022469m.g, Carubv10003886m.g, Carubv10004047m.g, Carubv10007267m.g, Carubv10016084m.g, Carubv10021648m.g, Carubv10011317m.g, Carubv10021671m.g, Carubv10022440m.g, Carubv10022284m.g, Carubv10007367m.g, Carubv10022464m.g, Carubv10010913m.g,
Carubv10002469m.g, Carubv10007755m.g, Carubv10015103m.g, Carubv10011586m.g, Carubv10016419m.g, Carubv10012205m.g, Carubv10000136m.g, Carubv10002779m.g, Carubv10016024m.g, Carubv10011595m.g, Carubv10019275m.g, Carubv10019455m.g, Carubv10028054m.g, Carubv10016881m.g, Carubv10007544m.g, Carubv10018690m.g, Carubv10012177m.g, Carubv10002978m.g, Carubv10023664m.g, Carubv10028158m.g, Carubv10015735m.g, Carubv10017753m.g, Carubv10003716m.g, Carubv10017556m.g, Carubv10021166m.g,
Carubv10015718m.g

Regulon: Carubv10010303m.g targets
